# Carbapenem biosynthesis - Actinobacillus indolicus
KEGG pathway aio00332
Organism: Actinobacillus indolicus (Prokaryotes > Bacteria > other Gammaproteobacteria > Actinobacillus)
Projected from a reference pathway through KEGG orthologs, so not all of it need apply to this organism.
Class: Metabolism > Biosynthesis of other secondary metabolites

[Reactions]
L-Glutamate => L-Glutamyl 5-phosphate. ATP + L-Glutamate <=> ADP + L-Glutamyl 5-phosphate (R00239, EC 2.7.2.11). Catalysed by glutamate 5-kinase: proB (EXH44_01230).
L-Glutamyl 5-phosphate => L-Glutamate 5-semialdehyde. L-Glutamate 5-semialdehyde + Orthophosphate + NADP+ <=> L-Glutamyl 5-phosphate + NADPH + H+ (R03313, EC 1.2.1.41). Catalysed by glutamate-5-semialdehyde dehydrogenase: proA (EXH44_04500).
